FAD biosynthesis in Staphylococcus epidermidis RP62A

Class: Cofactor biosynthesis. Proteins placed by automatic annotation (unreviewed entries).

Sub-pathway: FAD from FMN
Step 1 of 1: FAD synthase (EC 2.7.7.2); riboflavin kinase (EC 2.7.1.26). Genes: ribF (SERP0839, Q5HPR9)
  FMN + ATP + H(+) = FAD + diphosphate [RHEA:17237]
  riboflavin + ATP = FMN + ADP + H(+) [RHEA:14357]
